Organism: Carica papaya
Source: MapMan bin assignment (PLAZA 5.0)

Genes assigned to this bin (5):
Cpa.g.c30593, Cpa.g.sc139.46, Cpa.g.sc36.176, Cpa.g.sc37.148, Cpa.g.sc6.282

MapMan bin: Redox homeostasis > ascorbate-based redox regulation > ascorbate peroxidase (APX)
Identifier: 10.5.1
Parent bin: Redox homeostasis > ascorbate-based redox regulation
